Molybdopterin biosynthesis in Thermomonospora curvata DSM 43183

Genome GCF_000024385.1 (Actinomycetota); 8 of 12 orthologous groups present.

- ModA, ABC-type molybdate transport system, periplasmic component (COG0725): TCUR_RS13910 (WP_245537078.1, 252 aa), TCUR_RS16345 (WP_012853641.1, 252 aa), TCUR_RS20010 (WP_012854387.1, 355 aa)
- MoaA, GTP 3',8-cyclase MoaA (COG2896; EC 4.1.99.22): TCUR_RS11220 (WP_012852616.1, 329 aa)
  GTP + AH2 + S-adenosyl-L-methionine = (8S)-3',8-cyclo-7,8-dihydroguanosine 5'-triphosphate + 5'-deoxyadenosine + L-methionine + A + H(+)
- MoaC, Molybdenum cofactor biosynthesis enzyme MoaC (COG0315; EC 4.6.1.17): TCUR_RS04485 (WP_012851284.1, 163 aa)
  (8S)-3',8-cyclo-7,8-dihydroguanosine 5'-triphosphate = cyclic pyranopterin phosphate + diphosphate
- MoaE, Molybdopterin synthase catalytic subunit MoaE (COG0314; EC 2.8.1.12): TCUR_RS18370 (WP_012854045.1, 140 aa)
  2 [molybdopterin-synthase sulfur-carrier protein]-C-terminal-Gly-aminoethanethioate + cyclic pyranopterin phosphate + H2O = molybdopterin + 2 [molybdopterin-synthase sulfur-carrier protein]-C-terminal Gly-Gly + 2 H(+)
- MoaD, Molybdopterin synthase sulfur carrier subunit MoaD (COG1977; EC 2.8.1.12): TCUR_RS03925 (WP_012851177.1, 92 aa), TCUR_RS19045 (WP_012854185.1, 97 aa)
  2 [molybdopterin-synthase sulfur-carrier protein]-C-terminal-Gly-aminoethanethioate + cyclic pyranopterin phosphate + H2O = molybdopterin + 2 [molybdopterin-synthase sulfur-carrier protein]-C-terminal Gly-Gly + 2 H(+)
- ThiF, Molybdopterin biosynthesis adenylyltransferase (COG0476; EC 2.7.7.80): TCUR_RS10500 (WP_012852472.1, 247 aa), TCUR_RS13645 (WP_012853097.1, 757 aa), TCUR_RS18530 (WP_012854077.1, 393 aa)
  [molybdopterin-synthase sulfur-carrier protein]-C-terminal Gly-Gly + ATP + H(+) = [molybdopterin-synthase sulfur-carrier protein]-C-terminal Gly-Gly-AMP + diphosphate
- MoeA, Molybdopterin Mo-transferase (COG0303; EC 2.10.1.1): TCUR_RS04480 (WP_041440869.1, 400 aa)
  adenylyl-molybdopterin + molybdate = Mo-molybdopterin + AMP + H(+)
- MoaB, Molybdopterin adenylyltransferase MoaB/MogA (COG0521; EC 2.7.7.75): TCUR_RS04490 (WP_012851285.1, 166 aa)
  molybdopterin + ATP + H(+) = adenylyl-molybdopterin + diphosphate
Not found in this genome: ModB (COG4149), ModC (COG4148), MobA (COG0746), MobB (COG1763)
